Regulon: Pavir.4NG022400 targets (part 3 of 8)
Species: Panicum virgatum
Database: PlantRegMap

Genes with the motif in their promoter, continued:
Pavir.4KG135100, Pavir.8NG156000, Pavir.1NG342100, Pavir.5NG247800, Pavir.2NG552600, Pavir.3KG571800, Pavir.2KG196100, Pavir.7KG195500, Pavir.4KG286700, Pavir.4KG112300, Pavir.2NG106900, Pavir.1KG157500, Pavir.4KG170100, Pavir.2NG283900, Pavir.7KG422300, Pavir.5KG167600, Pavir.2NG485900, Pavir.7NG148100, Pavir.7KG097000, Pavir.9NG740700, Pavir.J389900, Pavir.5KG143200, Pavir.J286800, Pavir.7KG013000, Pavir.8NG259300,
Pavir.1KG131300, Pavir.4KG338800, Pavir.5NG169500, Pavir.7KG246500, Pavir.2KG041800, Pavir.J054700, Pavir.6KG053100, Pavir.1NG196900, Pavir.2NG425500, Pavir.9NG525200, Pavir.6KG193700, Pavir.7KG296500, Pavir.5KG747400, Pavir.8NG272100, Pavir.1KG512000, Pavir.7NG167400, Pavir.9NG449000, Pavir.4NG164700, Pavir.5KG661900, Pavir.J207300, Pavir.7KG263500, Pavir.9KG592100, Pavir.J429400, Pavir.4KG317300, Pavir.2NG359100,
Pavir.9NG602700, Pavir.8NG059800, Pavir.9NG191600, Pavir.9NG128500, Pavir.5KG090300, Pavir.3NG183500, Pavir.2NG110000, Pavir.5KG484200, Pavir.7KG026100, Pavir.8NG342100, Pavir.9NG519100, Pavir.2NG019900, Pavir.4KG411300, Pavir.J632100, Pavir.9NG060200, Pavir.3KG302700, Pavir.2NG607700, Pavir.4KG063300, Pavir.1KG249600, Pavir.5NG365800, Pavir.9NG578000, Pavir.5KG736300, Pavir.6NG190100, Pavir.8KG007800, Pavir.9NG203300,
Pavir.5NG474500, Pavir.4NG275600, Pavir.3NG295900, Pavir.1KG013100, Pavir.3KG286700, Pavir.5KG399800, Pavir.5NG213600, Pavir.J472200, Pavir.J273300, Pavir.6KG096500, Pavir.6NG218800, Pavir.9NG823500, Pavir.9NG221200, Pavir.1NG285400, Pavir.2NG183000, Pavir.3KG355900, Pavir.9KG421300, Pavir.J161300, Pavir.2NG120700, Pavir.5NG053800, Pavir.9NG234300, Pavir.4NG076900, Pavir.9KG424100, Pavir.2NG570100, Pavir.4NG234700,
Pavir.9KG546500, Pavir.J158900, Pavir.8NG010400, Pavir.6NG316500, Pavir.J212900, Pavir.5KG741800, Pavir.5KG339000, Pavir.1NG173900, Pavir.3NG126000, Pavir.5KG044700, Pavir.1KG298600, Pavir.1KG272000, Pavir.5NG506900, Pavir.4NG097500, Pavir.9NG519200, Pavir.3KG272600, Pavir.7NG182700, Pavir.5KG781800, Pavir.5NG619700, Pavir.7KG362700, Pavir.4KG350400, Pavir.1KG438400, Pavir.J582900, Pavir.1KG372200, Pavir.7KG162000,
Pavir.8NG349600, Pavir.8NG119200, Pavir.3KG484000, Pavir.3NG172700, Pavir.5KG775600, Pavir.2NG474900, Pavir.6NG224100, Pavir.1KG209500, Pavir.1NG269300, Pavir.J252100, Pavir.2NG004300, Pavir.9NG173600, Pavir.8NG235200, Pavir.9NG628100, Pavir.J440500, Pavir.7KG360300, Pavir.4KG185900, Pavir.1NG529800, Pavir.3KG181600, Pavir.7KG262300, Pavir.4KG366100, Pavir.7KG123100, Pavir.9KG645300, Pavir.5NG099800, Pavir.9KG528500,
Pavir.3KG021900, Pavir.5KG424900, Pavir.4KG117900, Pavir.9NG579900, Pavir.5KG486900, Pavir.3KG365600, Pavir.5NG185400, Pavir.2KG365200, Pavir.9NG596400, Pavir.9KG345500, Pavir.1NG522000, Pavir.1NG552100, Pavir.1NG219300, Pavir.6KG344600, Pavir.9KG276400, Pavir.9KG597200, Pavir.3NG208600, Pavir.4KG279600, Pavir.7NG442100, Pavir.9KG033700, Pavir.2NG387200, Pavir.2KG157500, Pavir.6KG214600, Pavir.6NG315100, Pavir.1KG081500,
Pavir.3KG309700, Pavir.7NG019900, Pavir.1KG411800, Pavir.5KG360100, Pavir.1KG460400, Pavir.1KG558000, Pavir.6NG240700, Pavir.9KG271400, Pavir.9NG398700, Pavir.J580400, Pavir.2NG024600, Pavir.J246400, Pavir.7KG126500, Pavir.2NG565000, Pavir.9KG123300, Pavir.9NG475700, Pavir.J194600, Pavir.6KG229400, Pavir.4KG074200, Pavir.9NG349000, Pavir.J746700, Pavir.J640700, Pavir.J602300, Pavir.1NG553600, Pavir.8NG210600,
Pavir.1KG360400, Pavir.9NG055900, Pavir.6KG356000, Pavir.9KG533800, Pavir.J133200, Pavir.9KG481900, Pavir.5KG756500, Pavir.5NG408700, Pavir.4KG284000, Pavir.2NG121100, Pavir.J126000, Pavir.9KG295600, Pavir.2KG494700, Pavir.7NG191300, Pavir.3NG225000, Pavir.3NG237900, Pavir.9NG181300, Pavir.9NG804900, Pavir.8NG213900, Pavir.8NG255600, Pavir.9NG794400, Pavir.7NG006500, Pavir.7NG196500, Pavir.5NG548100, Pavir.9NG120200,
Pavir.5KG775500, Pavir.J117900, Pavir.1NG078600, Pavir.5NG503200, Pavir.1NG210300, Pavir.9NG384700, Pavir.7KG317600, Pavir.9KG264000, Pavir.1NG098700, Pavir.4NG266400, Pavir.8KG155400, Pavir.9NG184400, Pavir.5KG519100, Pavir.9NG037700, Pavir.5KG068600, Pavir.5KG041400, Pavir.3NG291000, Pavir.7NG220000, Pavir.7KG407800, Pavir.9KG111900, Pavir.9KG245200, Pavir.1NG452500, Pavir.2KG042000, Pavir.9KG231900, Pavir.2NG180300,
Pavir.6KG051600, Pavir.5NG535900, Pavir.7NG433900, Pavir.5KG253100, Pavir.2NG585600, Pavir.J162800, Pavir.5NG428700, Pavir.9KG076100, Pavir.9KG399900, Pavir.4NG215100, Pavir.6KG001900, Pavir.7KG223400, Pavir.8NG121800, Pavir.1KG340800, Pavir.9NG645500, Pavir.3KG199200, Pavir.2NG164900, Pavir.6NG102900, Pavir.5KG148400, Pavir.J243100, Pavir.2KG463200, Pavir.1NG142500, Pavir.4NG335100, Pavir.6KG313100, Pavir.2NG233100,
Pavir.7NG382300, Pavir.2KG483100, Pavir.7NG363400, Pavir.5KG670800, Pavir.5KG131700, Pavir.1KG431300, Pavir.1NG133700, Pavir.1NG308300, Pavir.1KG555300, Pavir.5NG638500, Pavir.6NG351300, Pavir.J044700, Pavir.2KG573200, Pavir.1NG151500, Pavir.9NG041400, Pavir.7NG033300, Pavir.1KG549600, Pavir.7NG311300, Pavir.5KG369400, Pavir.3NG132200, Pavir.J764500, Pavir.2KG532400, Pavir.3NG020700, Pavir.3KG380400, Pavir.9NG680800,
Pavir.2KG425700, Pavir.3KG395700, Pavir.8NG353800, Pavir.6NG342100, Pavir.5KG598100, Pavir.8KG315400, Pavir.8KG032400, Pavir.9NG212900, Pavir.5KG189100, Pavir.8KG291400, Pavir.J293900, Pavir.9KG534800, Pavir.2NG636300, Pavir.2KG271000, Pavir.2KG524500, Pavir.7KG432100, Pavir.2KG262900, Pavir.9NG159500, Pavir.4KG214900, Pavir.5KG298200, Pavir.3KG162500, Pavir.6KG392300, Pavir.J240300, Pavir.9NG448100, Pavir.6KG400200,
Pavir.J708600, Pavir.4NG324500, Pavir.2NG106700, Pavir.1KG423900, Pavir.7KG167900, Pavir.5KG140700, Pavir.J378300, Pavir.J572600, Pavir.3KG332900, Pavir.5KG139200, Pavir.1KG502400, Pavir.2KG154100, Pavir.7KG424100, Pavir.8NG275000, Pavir.5KG245000, Pavir.9KG152100, Pavir.3KG063200, Pavir.4NG008700, Pavir.1NG276400, Pavir.8KG392500, Pavir.9KG022700, Pavir.7KG322900, Pavir.1KG332700, Pavir.9KG004500, Pavir.8KG226200,
Pavir.3KG325300, Pavir.7NG222700, Pavir.3NG193200, Pavir.2KG550900, Pavir.J219700, Pavir.9NG348900, Pavir.7KG359600, Pavir.6KG212600, Pavir.6NG211100, Pavir.9NG131800, Pavir.8KG009800, Pavir.7KG208600, Pavir.5NG408600, Pavir.1NG347700, Pavir.9NG575300, Pavir.7KG048800, Pavir.1NG116900, Pavir.1NG463200, Pavir.1NG345100, Pavir.7NG292700, Pavir.5KG716200, Pavir.5KG776300, Pavir.1NG267600, Pavir.7NG108100, Pavir.9NG472300,
Pavir.2NG126800, Pavir.2NG302100, Pavir.9KG379900, Pavir.9NG498000, Pavir.1KG489900, Pavir.8NG128800, Pavir.2NG652000, Pavir.6KG005500, Pavir.5NG271600, Pavir.8KG268900, Pavir.9NG746100, Pavir.2KG088300, Pavir.7NG070200, Pavir.2KG316500, Pavir.9NG005600, Pavir.9KG132400, Pavir.9KG036800, Pavir.8NG350400, Pavir.2KG299600, Pavir.3NG290200, Pavir.2NG273500, Pavir.1NG320400, Pavir.8NG111900, Pavir.5KG461900, Pavir.6KG049900,
Pavir.J591900, Pavir.3KG526700, Pavir.8KG081500, Pavir.9NG687800, Pavir.9KG303300, Pavir.1NG138900, Pavir.4KG225500, Pavir.5NG584100, Pavir.3KG177400, Pavir.3KG074700, Pavir.5NG480900, Pavir.6NG299200, Pavir.1NG080900, Pavir.9NG332500, Pavir.8KG222400, Pavir.6KG275200, Pavir.5KG286900, Pavir.2NG261500, Pavir.8KG052500, Pavir.5KG047800, Pavir.9NG491600, Pavir.9KG174000, Pavir.4NG126800, Pavir.1KG319900, Pavir.2KG009800,
Pavir.4NG105500, Pavir.1KG297600, Pavir.9NG415200, Pavir.2KG196700, Pavir.5KG215400, Pavir.3KG572900, Pavir.7KG322700, Pavir.1NG107200, Pavir.9NG348200, Pavir.1NG550500, Pavir.3KG409300, Pavir.9NG849400, Pavir.1NG446300, Pavir.9KG197000, Pavir.5KG243500, Pavir.8KG383700, Pavir.7NG074500, Pavir.1NG476800, Pavir.5KG462900, Pavir.3NG151100, Pavir.1NG166400, Pavir.3KG167600, Pavir.2NG425000, Pavir.5NG290700, Pavir.9NG103400,
Pavir.2KG214700, Pavir.4KG351300, Pavir.9NG384800, Pavir.1NG404700, Pavir.J273000, Pavir.3KG174400, Pavir.8KG181100, Pavir.1NG489600, Pavir.7KG194900, Pavir.1KG261400, Pavir.6KG212100, Pavir.5KG530600, Pavir.8KG083800, Pavir.9KG627100, Pavir.2KG290300, Pavir.5NG257400, Pavir.6KG032800, Pavir.J520700, Pavir.2KG108000, Pavir.5KG447100, Pavir.J105600, Pavir.6NG316000, Pavir.5NG505600, Pavir.5KG652000, Pavir.J729200,
Pavir.3NG207300, Pavir.8NG229200, Pavir.9NG742100, Pavir.2KG370200, Pavir.2NG000900, Pavir.7KG383200, Pavir.2KG036400, Pavir.J431600, Pavir.J709700, Pavir.5KG111700, Pavir.1KG339600, Pavir.1NG007800, Pavir.1KG004500, Pavir.8NG175700, Pavir.5KG778300, Pavir.8KG196700, Pavir.9NG776700, Pavir.9KG048500, Pavir.J174900, Pavir.2NG547400, Pavir.6KG021600, Pavir.5KG125900, Pavir.4NG206200, Pavir.3KG131800, Pavir.2NG499600,
Pavir.8NG112100, Pavir.4KG272400, Pavir.5NG150600, Pavir.J054900, Pavir.2NG466600, Pavir.9KG333200, Pavir.4KG279100, Pavir.8NG320300, Pavir.6KG378100, Pavir.9KG132900, Pavir.7KG313300, Pavir.5NG644500, Pavir.3NG061600, Pavir.9KG604200, Pavir.2NG194300, Pavir.1NG071700, Pavir.6NG147000, Pavir.3NG295300, Pavir.7NG137600, Pavir.1NG097100, Pavir.5KG188900, Pavir.5KG284100, Pavir.6NG243600, Pavir.3NG132100, Pavir.9NG184100,
Pavir.1KG075300, Pavir.6NG331800, Pavir.2NG153500, Pavir.3KG161200, Pavir.8NG108600, Pavir.6NG181200, Pavir.J680400, Pavir.6KG137000, Pavir.6NG154200, Pavir.5KG146000, Pavir.6KG365600, Pavir.9NG084100, Pavir.6KG255400, Pavir.2KG443400, Pavir.3KG249700, Pavir.9NG582600, Pavir.9NG093400, Pavir.9NG198700, Pavir.2KG359400, Pavir.5KG765000, Pavir.9NG757500, Pavir.J553300, Pavir.3KG079800, Pavir.J446000, Pavir.2NG432100,
Pavir.1NG494400, Pavir.2KG375200, Pavir.1KG191300, Pavir.1NG134800, Pavir.1KG542700, Pavir.9NG792100, Pavir.J425000, Pavir.3NG213400, Pavir.2NG247700, Pavir.3KG501000, Pavir.2NG166400, Pavir.J410500, Pavir.8NG242900, Pavir.1NG295000, Pavir.1NG068700, Pavir.2KG161300, Pavir.7NG245100, Pavir.9NG250500, Pavir.5KG031000, Pavir.9KG226800, Pavir.4NG292800, Pavir.8KG254900, Pavir.3KG002000, Pavir.2NG550300, Pavir.1NG234300,
Pavir.6KG220500, Pavir.J697500, Pavir.5KG649600, Pavir.9NG135500, Pavir.7NG320500, Pavir.8NG291300, Pavir.J756000, Pavir.6KG386900, Pavir.2NG386100, Pavir.1KG412300, Pavir.4KG361300, Pavir.6NG168800, Pavir.9KG311600, Pavir.5KG460400, Pavir.5NG297600, Pavir.2NG583800, Pavir.9NG172600, Pavir.2KG034900, Pavir.9NG512300, Pavir.7NG047500, Pavir.5NG228700, Pavir.6KG067100, Pavir.1KG205900, Pavir.9NG099600, Pavir.5NG078300,
Pavir.9KG619600, Pavir.J589600, Pavir.5NG207700, Pavir.5NG217600, Pavir.8KG006600, Pavir.5KG605700, Pavir.5NG110700, Pavir.9NG049100, Pavir.9NG151800, Pavir.9KG173400, Pavir.9NG643600, Pavir.7NG001900, Pavir.7KG363400, Pavir.7KG205400, Pavir.8KG078000, Pavir.9KG426600, Pavir.J587100, Pavir.5NG302500, Pavir.7KG398800, Pavir.9KG181700, Pavir.1NG527100, Pavir.9NG056100, Pavir.9KG246600, Pavir.8NG308700, Pavir.9NG314000,
Pavir.9KG133200, Pavir.5KG126600, Pavir.7NG222800, Pavir.5NG280800, Pavir.4NG014500, Pavir.9KG464200, Pavir.3KG520700, Pavir.6KG082900, Pavir.7KG190300, Pavir.7NG043600, Pavir.J231600, Pavir.7KG350200, Pavir.1KG277900, Pavir.9NG794800, Pavir.3KG205000, Pavir.5KG161000, Pavir.5NG421700, Pavir.4NG340400, Pavir.J379000, Pavir.6KG039900, Pavir.5NG173700, Pavir.1NG007100, Pavir.2NG392700, Pavir.1KG382900, Pavir.5NG618400,
Pavir.J670500, Pavir.4NG327600, Pavir.5NG608300, Pavir.8NG319200, Pavir.9NG853100, Pavir.9NG167700, Pavir.4NG251800, Pavir.8NG298500, Pavir.3KG348700, Pavir.4KG019900, Pavir.3NG002700, Pavir.1NG045000, Pavir.7NG306100, Pavir.2NG629200, Pavir.8NG073900, Pavir.1NG414700, Pavir.9NG019200, Pavir.2NG070900, Pavir.4NG005400, Pavir.3KG043200, Pavir.9NG229400, Pavir.1KG161800, Pavir.4NG150900, Pavir.2NG069300, Pavir.5KG128600,
Pavir.6NG063500, Pavir.5NG228000, Pavir.J169400, Pavir.3KG330100, Pavir.1KG356000, Pavir.1NG279900, Pavir.3KG058000, Pavir.4NG075700, Pavir.3NG198400, Pavir.7NG269600, Pavir.2KG438000, Pavir.3KG352300, Pavir.J388000, Pavir.1NG518100, Pavir.9KG176500, Pavir.5KG245200, Pavir.1NG337500, Pavir.3KG510200, Pavir.1NG142800, Pavir.3NG185200, Pavir.7KG392100, Pavir.5NG195000, Pavir.5KG186200, Pavir.5NG320700, Pavir.9NG055600,
Pavir.6KG246000, Pavir.5KG591500, Pavir.9KG205500, Pavir.9KG021400, Pavir.9NG810000, Pavir.9KG173300, Pavir.2KG366100, Pavir.9NG849500, Pavir.9KG519000, Pavir.5KG097600, Pavir.3NG293400, Pavir.4KG176800, Pavir.3KG429100, Pavir.2KG095200, Pavir.8KG362300, Pavir.2KG188500, Pavir.3KG306700, Pavir.9KG418700, Pavir.5NG207100, Pavir.3NG084200, Pavir.2KG441500, Pavir.2KG094000, Pavir.8KG243000, Pavir.3NG123000, Pavir.9NG673200,
Pavir.9NG399100, Pavir.2KG194300, Pavir.4NG030500, Pavir.5KG118300, Pavir.3NG043600, Pavir.9NG169700, Pavir.J078000, Pavir.5NG201800, Pavir.1KG200600, Pavir.2KG024300, Pavir.2NG503400, Pavir.4KG288700, Pavir.3NG100500, Pavir.3KG350800, Pavir.7NG006100, Pavir.6NG057800, Pavir.2KG424500, Pavir.5KG093100, Pavir.J461700, Pavir.J777200, Pavir.1NG223700, Pavir.3KG316300, Pavir.1KG050000, Pavir.5NG005300, Pavir.7KG241800,
Pavir.3KG250700, Pavir.5KG370300, Pavir.9NG296000, Pavir.4KG092000, Pavir.1KG107300, Pavir.3NG320100, Pavir.3KG389700, Pavir.1KG232000, Pavir.4NG023000, Pavir.J719300, Pavir.7KG225600, Pavir.2NG441300, Pavir.3KG217500, Pavir.4NG130600, Pavir.4NG165000, Pavir.6KG106400, Pavir.3KG065200, Pavir.2NG213500, Pavir.2NG521400, Pavir.9NG091500, Pavir.3KG335100, Pavir.4NG277900, Pavir.4NG336400, Pavir.3KG045200, Pavir.4NG112600,
Pavir.J056600, Pavir.5KG664600, Pavir.J465100, Pavir.9KG260600, Pavir.J273200, Pavir.9NG384900, Pavir.5KG533400, Pavir.4NG085600, Pavir.1NG021000, Pavir.1KG177600, Pavir.2KG232800, Pavir.9KG192000, Pavir.6KG128900, Pavir.5NG443100, Pavir.7KG342400, Pavir.1NG483900, Pavir.3KG338500, Pavir.9KG340700, Pavir.8NG010100, Pavir.5KG204300, Pavir.6KG114300, Pavir.5KG258900, Pavir.1KG371700, Pavir.3KG150900, Pavir.5NG603000,
Pavir.4NG284800, Pavir.6NG289400, Pavir.2KG333800, Pavir.J476300, Pavir.5NG490100, Pavir.4KG196900, Pavir.1KG323100, Pavir.2NG040000, Pavir.8KG121100, Pavir.8NG110600, Pavir.7NG405700, Pavir.3NG028800, Pavir.5NG123600, Pavir.7KG082400, Pavir.1KG169600, Pavir.J722700, Pavir.8KG354100, Pavir.9NG288700, Pavir.6KG263800, Pavir.1KG287600, Pavir.J064500, Pavir.1NG123400, Pavir.7KG141500, Pavir.2NG351700, Pavir.8KG193600,
Pavir.4NG203700, Pavir.6NG037000, Pavir.3KG448700, Pavir.9NG807600, Pavir.7NG041400, Pavir.1KG060600, Pavir.3KG477200, Pavir.7NG139400, Pavir.3NG295400, Pavir.3NG225900, Pavir.9KG214900, Pavir.1NG538400, Pavir.5KG583800, Pavir.7KG188000, Pavir.8KG257800, Pavir.5NG644800, Pavir.7NG142200, Pavir.5KG148300, Pavir.J749200, Pavir.2NG650900, Pavir.J718300, Pavir.2NG597400, Pavir.2NG368000, Pavir.7NG427500, Pavir.3KG124900,
Pavir.4NG325500, Pavir.5KG733300, Pavir.4NG324900, Pavir.9KG513200, Pavir.2NG587400, Pavir.8KG053500, Pavir.7NG028900, Pavir.9KG091800, Pavir.5KG562700, Pavir.J454800, Pavir.8NG264700, Pavir.3KG452800, Pavir.9KG500500, Pavir.2KG339200, Pavir.J265900, Pavir.3KG049400, Pavir.8KG256800, Pavir.9KG468500, Pavir.2KG472100, Pavir.8NG019300, Pavir.8NG354300, Pavir.7NG092300, Pavir.1NG066900, Pavir.4KG108100, Pavir.2NG115400,
Pavir.4NG176700, Pavir.4KG369300, Pavir.J183400, Pavir.3KG168400, Pavir.6KG323800, Pavir.3KG148600, Pavir.6KG393300, Pavir.1KG135500, Pavir.1NG107700, Pavir.3NG290900, Pavir.J466900, Pavir.2NG269900, Pavir.5NG163600, Pavir.4KG084200, Pavir.7NG400000, Pavir.9KG411600, Pavir.J459400, Pavir.2KG235700, Pavir.5NG357400, Pavir.1KG052000, Pavir.7NG377700, Pavir.2NG161400, Pavir.5KG554900, Pavir.2KG134800, Pavir.9KG031600,
Pavir.3NG318800, Pavir.4KG276300, Pavir.J769900, Pavir.8KG089300, Pavir.5NG559600, Pavir.9NG367500, Pavir.1KG362100, Pavir.3KG171100, Pavir.3NG158400, Pavir.3NG038800, Pavir.5KG509500, Pavir.J141500, Pavir.5KG391000, Pavir.5KG716300, Pavir.8KG379300, Pavir.1KG157700, Pavir.7KG290300, Pavir.6NG320800, Pavir.7NG288500, Pavir.3KG103300, Pavir.9KG571400, Pavir.9KG225400, Pavir.5NG275700, Pavir.1KG218100, Pavir.2KG037800,
Pavir.4KG351600, Pavir.1KG449400, Pavir.5NG546300, Pavir.8KG055200, Pavir.7NG159800, Pavir.6KG410400, Pavir.7KG162700, Pavir.3NG151600, Pavir.1KG472500, Pavir.5KG528400, Pavir.8KG120000, Pavir.5NG333800, Pavir.5NG416900, Pavir.7KG394400, Pavir.6KG322300, Pavir.J258200, Pavir.6KG356900, Pavir.8NG121400, Pavir.7NG244500, Pavir.2NG076000, Pavir.5KG638000, Pavir.6KG019000, Pavir.2KG106600, Pavir.J417600, Pavir.1KG276600,
Pavir.1KG426000, Pavir.1NG074500, Pavir.J747000, Pavir.5KG196000, Pavir.5NG232700, Pavir.9NG721300, Pavir.J676500, Pavir.8NG194300, Pavir.5NG645500, Pavir.4NG093300, Pavir.1KG205800, Pavir.6KG023500, Pavir.5NG030800, Pavir.4KG031700, Pavir.J555800, Pavir.8KG286700, Pavir.5KG707400, Pavir.7KG398900, Pavir.9NG231200, Pavir.9NG466500, Pavir.7KG012500, Pavir.5KG664400, Pavir.1KG302200, Pavir.8NG168300, Pavir.1NG131800,
Pavir.3KG058100, Pavir.3NG174700, Pavir.6NG150700, Pavir.7KG289000, Pavir.3NG057500, Pavir.3KG265200, Pavir.3NG149100, Pavir.7NG127400, Pavir.4NG346400, Pavir.3KG258000, Pavir.3KG460100, Pavir.9KG508400, Pavir.1KG234000, Pavir.9NG160400, Pavir.5KG007600, Pavir.5KG576700, Pavir.1NG002100, Pavir.9NG396500, Pavir.4KG280200, Pavir.2KG014900, Pavir.2KG531300, Pavir.8NG083000, Pavir.1KG392000, Pavir.J235200, Pavir.5NG265400,
Pavir.2NG026000, Pavir.2NG063800, Pavir.3KG314600, Pavir.7KG371400, Pavir.9KG112100, Pavir.7KG362900, Pavir.2NG220400, Pavir.2KG211000, Pavir.8KG234500, Pavir.9KG365100, Pavir.8NG054400, Pavir.6NG084600, Pavir.5NG529900, Pavir.5KG213700, Pavir.8NG095500, Pavir.2NG495600, Pavir.3NG020400, Pavir.2KG039200, Pavir.1KG386100, Pavir.3NG187100, Pavir.2NG409500, Pavir.3KG401600, Pavir.1KG420900, Pavir.J164800, Pavir.9NG600800,
Pavir.3NG223700, Pavir.1NG186400, Pavir.3KG325400, Pavir.9KG109800, Pavir.3NG138300, Pavir.2NG097300, Pavir.9KG466500, Pavir.1KG034900, Pavir.7KG413200, Pavir.4NG027700, Pavir.2KG399900, Pavir.9NG102500, Pavir.6NG146900, Pavir.9KG011800, Pavir.9NG069600, Pavir.J322700, Pavir.2NG032900, Pavir.9NG679000, Pavir.2KG575800, Pavir.5NG186900, Pavir.7KG339600, Pavir.8KG140100, Pavir.9KG521200, Pavir.4NG271800, Pavir.J247500,
Pavir.6KG381300, Pavir.2NG529900, Pavir.9KG244400, Pavir.3NG068100, Pavir.3KG165300, Pavir.9NG667500, Pavir.6KG381100, Pavir.1KG117500, Pavir.6KG144000, Pavir.1NG138700, Pavir.8KG093500, Pavir.9KG098200, Pavir.4NG109800, Pavir.1KG419300, Pavir.4KG225800, Pavir.3NG024400, Pavir.9NG727700, Pavir.2NG621000, Pavir.5KG390900, Pavir.5NG563600, Pavir.J758500, Pavir.1NG367500, Pavir.7KG148100, Pavir.3NG269400, Pavir.6NG250000,
Pavir.8NG312200, Pavir.5KG054500, Pavir.5NG589200, Pavir.1KG142700, Pavir.2KG173400, Pavir.5NG397600, Pavir.5KG226400, Pavir.6KG049600, Pavir.5KG424100, Pavir.5KG061500, Pavir.4KG125200, Pavir.9KG013000, Pavir.2NG476200, Pavir.5NG256200, Pavir.2KG412900, Pavir.1KG329700, Pavir.1KG301900, Pavir.4KG156200, Pavir.5KG562500, Pavir.2NG197800, Pavir.5KG723100, Pavir.3KG038700, Pavir.9NG192600, Pavir.J768400, Pavir.4KG410000,
Pavir.2KG457600, Pavir.9NG727900, Pavir.9KG086100, Pavir.8NG153800, Pavir.1KG411000, Pavir.5KG432400, Pavir.9KG008700, Pavir.3KG521400, Pavir.6NG369900, Pavir.1KG275500, Pavir.5KG412800, Pavir.J016400, Pavir.9KG304600, Pavir.9NG699300, Pavir.5NG122500, Pavir.9KG141500, Pavir.J168100, Pavir.3KG167300, Pavir.5KG359000, Pavir.1NG266100, Pavir.5KG680100, Pavir.6NG179100, Pavir.6KG310100, Pavir.6KG306800, Pavir.3NG212500,
Pavir.1NG001000, Pavir.5NG421600, Pavir.3KG426500, Pavir.5KG621100, Pavir.7KG238700, Pavir.2NG444300, Pavir.8NG139100, Pavir.J562300, Pavir.9NG186000, Pavir.5NG624300, Pavir.5KG159800, Pavir.2NG069500, Pavir.2NG617900, Pavir.7KG303900, Pavir.6KG200500, Pavir.1KG489200, Pavir.8KG342300, Pavir.3NG321400, Pavir.4KG282900, Pavir.8NG199200, Pavir.4NG257900, Pavir.2NG617300, Pavir.9KG081100, Pavir.3NG145400, Pavir.9KG434100,
Pavir.3NG273100, Pavir.7NG436900, Pavir.8NG249300, Pavir.5KG626400, Pavir.J670200, Pavir.5KG570500, Pavir.5KG143300, Pavir.1KG111500, Pavir.5NG629400, Pavir.3KG219500, Pavir.7KG362500, Pavir.8KG214100, Pavir.1NG330100, Pavir.9NG675500, Pavir.7KG310900, Pavir.6NG253800, Pavir.5NG392000, Pavir.1NG399000, Pavir.1NG457300, Pavir.5NG636300, Pavir.6NG203900, Pavir.6NG226400, Pavir.7NG353600, Pavir.2KG383700, Pavir.5KG557900,
Pavir.6NG162700, Pavir.2NG285800, Pavir.8NG156400, Pavir.3KG077800, Pavir.5KG078500, Pavir.5NG002800, Pavir.6KG038700, Pavir.5NG244200, Pavir.9NG269300, Pavir.4KG158800, Pavir.5KG649800, Pavir.5NG273800, Pavir.9NG008900, Pavir.9KG520400, Pavir.3KG023000, Pavir.8KG305200, Pavir.4NG286700, Pavir.1NG148700, Pavir.J479900, Pavir.J561700, Pavir.7NG227400, Pavir.J049200, Pavir.6KG043300, Pavir.8NG343900, Pavir.J226500,
Pavir.J451800, Pavir.8NG355300, Pavir.5NG585900, Pavir.1NG072700, Pavir.6NG312100, Pavir.5NG125200, Pavir.5NG156600, Pavir.3KG561600, Pavir.8NG056900, Pavir.6KG096100, Pavir.8KG154800, Pavir.5NG148800, Pavir.9NG699800, Pavir.4KG368700, Pavir.7KG357000, Pavir.2KG132500, Pavir.7NG030300, Pavir.3KG522800, Pavir.3NG040400, Pavir.1NG129200, Pavir.9KG492600, Pavir.3KG503800, Pavir.6KG007800, Pavir.3KG222500, Pavir.9KG140600,
Pavir.3KG365200, Pavir.5KG697500, Pavir.2NG069600, Pavir.1KG462400, Pavir.9KG246400, Pavir.3NG219100, Pavir.9NG441700, Pavir.8NG144900, Pavir.1KG473500, Pavir.6KG409000, Pavir.7NG103600, Pavir.4NG306000, Pavir.2NG040400, Pavir.4KG398100, Pavir.9KG486800, Pavir.3KG145400, Pavir.1NG067600, Pavir.7KG174700, Pavir.J043400, Pavir.9KG088800, Pavir.7NG034400, Pavir.4KG336000, Pavir.8NG243200, Pavir.2KG521000, Pavir.J728500,
Pavir.6KG176900, Pavir.4KG315400, Pavir.7NG173700, Pavir.5NG531700, Pavir.5KG343600, Pavir.1KG015600, Pavir.2KG449400, Pavir.9NG026700, Pavir.7NG202500, Pavir.3KG249600, Pavir.J499600, Pavir.9KG406000, Pavir.3KG574200, Pavir.7NG140800, Pavir.9KG323600, Pavir.9NG580500, Pavir.6KG000100, Pavir.8KG377000, Pavir.J540700, Pavir.2NG175500, Pavir.2KG067100, Pavir.9NG768500, Pavir.1KG542900, Pavir.6KG146000, Pavir.5KG321200,
Pavir.3KG070300, Pavir.2NG149300, Pavir.6KG175900, Pavir.J328900, Pavir.9NG453600, Pavir.3NG248000, Pavir.J662200, Pavir.7KG151800, Pavir.8KG223500, Pavir.8NG173400, Pavir.2NG583700, Pavir.9KG523200, Pavir.4KG004900, Pavir.5NG170100, Pavir.3KG412300, Pavir.5KG245600, Pavir.7KG108500, Pavir.8KG051700, Pavir.7NG433700, Pavir.5KG440700, Pavir.3KG534300, Pavir.5NG489000, Pavir.8NG204000, Pavir.J557900, Pavir.J684500,
Pavir.6KG065500, Pavir.9KG021600, Pavir.2NG009800, Pavir.5KG077200, Pavir.9KG507700, Pavir.1KG411500, Pavir.4KG005500, Pavir.7KG368800, Pavir.5NG537300, Pavir.5KG670900, Pavir.3KG276400, Pavir.6KG158100, Pavir.7NG025700, Pavir.8KG148700, Pavir.1KG066300, Pavir.3KG326800, Pavir.3NG325200, Pavir.8NG262700, Pavir.1KG184900, Pavir.9KG001600, Pavir.6KG100900, Pavir.5NG087100, Pavir.5NG492200, Pavir.2KG195000, Pavir.5NG182800,
Pavir.2NG138300, Pavir.7NG336700, Pavir.6KG128300, Pavir.5NG032800, Pavir.9NG293900, Pavir.6KG406300, Pavir.5NG614700, Pavir.9NG573800, Pavir.9KG062700, Pavir.4NG301900, Pavir.7KG221000, Pavir.4KG084800, Pavir.5KG732100, Pavir.1KG173100, Pavir.9KG235000, Pavir.1NG159500, Pavir.8KG180800, Pavir.8KG220000, Pavir.5KG569700, Pavir.5NG579900, Pavir.3NG031100, Pavir.9KG562000, Pavir.7NG448700, Pavir.2KG463700, Pavir.5KG026000,
Pavir.8NG147200, Pavir.9KG529600, Pavir.1KG522500, Pavir.8NG092400, Pavir.1KG363600, Pavir.1NG468800, Pavir.6NG239100, Pavir.J492600, Pavir.2NG136600, Pavir.9NG417300, Pavir.5KG390000, Pavir.5NG488300, Pavir.9NG111100, Pavir.9KG420500, Pavir.7KG242900, Pavir.J407100, Pavir.5NG612800, Pavir.5KG552100, Pavir.9KG116100, Pavir.7KG095200, Pavir.2KG174000, Pavir.7KG217300, Pavir.1KG071500, Pavir.9KG181400, Pavir.7KG312300,
Pavir.8NG272800, Pavir.9KG408800, Pavir.4NG256500, Pavir.4KG264000, Pavir.1KG312500, Pavir.3NG085700, Pavir.8KG079300, Pavir.1NG386800, Pavir.9NG450800, Pavir.2NG581500, Pavir.4KG002300, Pavir.4KG363200, Pavir.1KG508800, Pavir.5NG012400, Pavir.7NG135200, Pavir.4KG045800, Pavir.9KG193800, Pavir.J775600, Pavir.1NG019100, Pavir.3KG125600, Pavir.J682000, Pavir.9KG141400, Pavir.5NG236900, Pavir.6KG055400, Pavir.8NG268800,
Pavir.5KG450600, Pavir.1KG117800, Pavir.9KG224000, Pavir.2NG081200, Pavir.9KG390700, Pavir.6KG386300, Pavir.7KG400700, Pavir.1NG372500, Pavir.2NG341100, Pavir.4NG193500, Pavir.7NG029600, Pavir.1KG351300, Pavir.5NG149400, Pavir.5KG371800, Pavir.6NG091700, Pavir.9NG779100, Pavir.9KG554100, Pavir.1NG300100, Pavir.4KG063600, Pavir.3KG248100, Pavir.9KG547300, Pavir.9KG540400, Pavir.9KG253100, Pavir.3KG124600, Pavir.9KG344300,
Pavir.2KG401400, Pavir.6KG035500, Pavir.1NG373300, Pavir.4KG185700, Pavir.6NG342000, Pavir.7NG164000, Pavir.7NG306800, Pavir.8KG112300, Pavir.4KG325300, Pavir.3KG344600, Pavir.7NG062000, Pavir.5NG278700, Pavir.5NG269900, Pavir.1KG176000, Pavir.9NG321500, Pavir.8NG295900, Pavir.3NG181000, Pavir.5NG420600, Pavir.3NG270200, Pavir.9KG046800, Pavir.5KG184400, Pavir.3NG136800, Pavir.9KG345300, Pavir.8NG217600, Pavir.9KG204400,
Pavir.1NG556100, Pavir.2NG619100, Pavir.6NG052100, Pavir.3KG389200, Pavir.3KG139400, Pavir.7NG231600, Pavir.5KG009400, Pavir.2NG498200, Pavir.2KG202100, Pavir.3KG066500, Pavir.7NG047800, Pavir.2KG582300, Pavir.7NG073400, Pavir.9NG741000, Pavir.6NG118400, Pavir.6KG098800, Pavir.3NG113200, Pavir.3KG538100, Pavir.5NG439000, Pavir.5NG379000, Pavir.2NG493400, Pavir.5NG122800, Pavir.2KG268800, Pavir.3KG171200, Pavir.2KG389200,
Pavir.9NG258500, Pavir.1NG018500, Pavir.9KG006200, Pavir.2KG136700, Pavir.7KG326100, Pavir.J753600, Pavir.9KG072000, Pavir.5KG068900, Pavir.J238400, Pavir.7NG188000, Pavir.9NG812900, Pavir.3KG334000, Pavir.J126700, Pavir.5NG028800, Pavir.3KG559800, Pavir.4NG062900, Pavir.5NG284300, Pavir.8KG146500, Pavir.J376300, Pavir.1NG350100, Pavir.6NG118500, Pavir.J373600, Pavir.5KG672900, Pavir.2NG422200, Pavir.5KG358700,
Pavir.J294800, Pavir.2KG092800, Pavir.9NG703600, Pavir.9NG588700, Pavir.4KG358100, Pavir.J342600, Pavir.5KG176200, Pavir.8KG084800, Pavir.8KG086300, Pavir.6KG031300, Pavir.7NG083400, Pavir.J551000, Pavir.5NG199500, Pavir.1NG052200, Pavir.3KG226600, Pavir.2NG337700, Pavir.4KG009300, Pavir.9KG207900, Pavir.7KG342300, Pavir.9NG130500, Pavir.3NG305700, Pavir.2NG069900, Pavir.9KG041200, Pavir.2KG508800, Pavir.J028900,
Pavir.3NG089500, Pavir.6KG416000, Pavir.5KG482900, Pavir.9KG347900, Pavir.5NG564600, Pavir.5KG423200, Pavir.7KG280500, Pavir.3NG186400, Pavir.5KG236500, Pavir.J408400, Pavir.4NG224000, Pavir.2KG339100, Pavir.9NG008000, Pavir.J028800, Pavir.6NG143800, Pavir.9NG441400, Pavir.9KG593400, Pavir.9KG426400, Pavir.9NG279500, Pavir.6KG064200, Pavir.5KG350500, Pavir.6NG141000, Pavir.J275300, Pavir.5NG458300, Pavir.3NG004800,
Pavir.1KG478300, Pavir.9KG396300, Pavir.6KG050700, Pavir.6KG088400, Pavir.2NG603900, Pavir.J357500, Pavir.1NG384300, Pavir.2KG123600, Pavir.3KG025600, Pavir.1NG113500, Pavir.5NG572100, Pavir.1KG067800, Pavir.7NG158500, Pavir.5KG149800, Pavir.5KG743200, Pavir.7KG315400, Pavir.1NG355800, Pavir.4KG336400, Pavir.8NG130900, Pavir.3KG126500, Pavir.2NG612500, Pavir.5NG339100, Pavir.3KG332100, Pavir.5KG385100, Pavir.9NG480700,
Pavir.6KG355600, Pavir.9NG348400, Pavir.1KG273700, Pavir.7KG280200, Pavir.J691200, Pavir.7KG265400, Pavir.5NG170400, Pavir.7KG037600, Pavir.5KG114100, Pavir.7NG086400, Pavir.5KG744100, Pavir.4KG327500, Pavir.7NG013800, Pavir.5NG031900, Pavir.2KG050700, Pavir.9NG799200, Pavir.8NG131100, Pavir.2KG056800, Pavir.9KG212100, Pavir.4KG239500, Pavir.4KG133700, Pavir.3KG283100, Pavir.5NG146900, Pavir.6NG160100, Pavir.7NG082100
